Riboflavin metabolism in unclassified Clostridiales 4 (metagenomic species pangenome msp_0783)
Subsystem of Gut microbiome atlas model msp_0783, a genome-scale metabolic model of unclassified Clostridiales 4 (metagenomic species pangenome msp_0783). It holds 3 reactions.
The model file names no subsystems; reactions are grouped by the subsystem or pathway that their identifiers have in BiGG, VMH, KEGG or MetaCyc, so a group may be only a fragment of its pathway.

1. ATP:riboflavin 5'-phosphotransferase, EC 2.7.1.26
   ATP + Riboflavin → ADP + FMN  (cytosol)

2. ATP:FMN adenylyltransferase, EC 2.7.7.2
   ATP + FMN → PPi + FAD  (cytosol)

3. pyrimidine phosphatase, EC 3.1.3.-
   H2O + 5-Amino-6--5-phosphoribitylaminouracil → Phosphate + H+ + 4--1-D-Ribitylamino-5-aminouracil  (cytosol)